Organism: Candidatus Chryseobacterium massiliense. Proteins placed by automatic annotation (unreviewed entries).

Member: dTDP-4-dehydrorhamnose 3,5-epimerase (EC 5.1.3.13). Genes: rfbC (DRF68_01095, A0A3D9BHA9)
  dTDP-4-dehydro-6-deoxy-alpha-D-glucose = dTDP-4-dehydro-beta-L-rhamnose [RHEA:16969]
Member: dTDP-4-dehydrorhamnose reductase (EC 1.1.1.133). Genes: rfbD (DRF68_18250, A0A3D9AKQ3)
  dTDP-beta-L-rhamnose + NADP(+) = dTDP-4-dehydro-beta-L-rhamnose + NADPH + H(+) [RHEA:21796]

Pathway: dTDP-L-rhamnose biosynthesis (carbohydrate biosynthesis) in Candidatus Chryseobacterium massiliense.
